A KEGG organism pathway
Organism: Aeromonas allosaccharophila (Prokaryotes > Bacteria > other Gammaproteobacteria > Aeromonas)
Derived from the reference map by orthology, which does not show that the pathway is active here.

Reactions:
3-[(3aS,4S,5R,7aS)-5-Hydroxy-7a-methyl-1-oxooctahydro-1H-inden-4-yl]-3-oxopropanoyl-CoA => Acetyl-CoA + (3aS,4S,5R,7aS)-5-Hydroxy-7a-methyl-1-oxooctahydro-1H-indene-4-carboxyl-CoA. 3-[(3aS,4S,5R,7aS)-5-Hydroxy-7a-methyl-1-oxooctahydro-1H-inden-4-yl]-3-oxopropanoyl-CoA + CoA <=> (3aS,4S,5R,7aS)-5-Hydroxy-7a-methyl-1-oxooctahydro-1H-indene-4-carboxyl-CoA + Acetyl-CoA (R13479, EC 2.3.1.16). Catalysed by acetyl-CoA acyltransferase: fadI (I6G90_05450), fadA (I6G90_16345).
9-Carboxy-6-methyl-3,7-dioxononanoyl-CoA => Acetyl-CoA + 7-Carboxy-4-methyl-5-oxoheptanoyl-CoA. 9-Carboxy-6-methyl-3,7-dioxononanoyl-CoA + CoA <=> 7-Carboxy-4-methyl-5-oxoheptanoyl-CoA + Acetyl-CoA (R13483, EC 2.3.1.16). Catalysed by acetyl-CoA acyltransferase: fadI, fadA.
3,24-Dioxocholest-4-en-26-oyl-CoA => Propanoyl-CoA + 3-Oxochol-4-en-24-oyl-CoA. 3,24-Dioxocholest-4-en-26-oyl-CoA + CoA <=> 3-Oxochol-4-en-24-oyl-CoA + Propanoyl-CoA (R13467, EC 2.3.1.16). Catalysed by acetyl-CoA acyltransferase: fadI, fadA.
3,22-Dioxochol-4-en-24-oyl-CoA => Acetyl-CoA + 3-Oxopregnene-20-carboxyl-CoA. 3,22-Dioxochol-4-en-24-oyl-CoA + CoA <=> 3-Oxopregnene-20-carboxyl-CoA + Acetyl-CoA (R13471, EC 2.3.1.16). Catalysed by acetyl-CoA acyltransferase: fadI, fadA.

The pathway described above: Steroid degradation - Aeromonas allosaccharophila
KEGG pathway aall00984
Class: Metabolism > Xenobiotics biodegradation and metabolism
